One subsystem of Gut microbiome atlas model msp_1312, a genome-scale metabolic model of unclassified Oscillibacter (metagenomic species pangenome msp_1312): 11 reactions.
The model file names no subsystems; reactions are grouped by the subsystem or pathway that their identifiers have in BiGG, VMH, KEGG or MetaCyc, so a group may be only a fragment of its pathway.

1. 2-Oxoglutaramate amidohydrolase, EC 3.5.1.3
   H2O + 2-Oxoglutaramate -> NH3 + 2-Oxoglutarate  (cytosol)

2. L-Glutamate:NADP+ oxidoreductase (transaminating), EC 1.4.1.13
   NADPH + 2-Oxoglutarate + L-Glutamine + H+ -> NADP + 2 L-Glutamate  (cytosol)

3. L-Glutamate:ammonia ligase (ADP-forming), EC 6.3.1.2
   ATP + NH3 + L-Glutamate -> ADP + Phosphate + L-Glutamine + H+  (cytosol)

4. L-Glutamine amidohydrolase, EC 3.5.1.2, 3.5.1.38, 6.3.5.5
   H2O + L-Glutamine -> NH3 + L-Glutamate  (cytosol)

5. L-Aspartate:2-oxoglutarate aminotransferase, EC 2.6.1.1
   2-Oxoglutarate + L-Aspartate <-> L-Glutamate + Oxaloacetate  (cytosol)

6. 4-Aminobutanoate:2-oxoglutarate aminotransferase, EC 2.6.1.19
   2-Oxoglutarate + GABA <-> L-Glutamate + 4-Oxobutanoate  (cytosol)

7. L-Glutamine:D-fructose-6-phosphate aminotransferase (hexose, EC 2.6.1.16
   L-Glutamine + D-fructose-6-phosphate -> L-Glutamate + D-Glucosamine phosphate  (cytosol)

8. L-Glutamate:NADP+ oxidoreductase (deaminating), EC 1.4.1.3, 1.4.1.4
   NADPH + NH3 + 2-Oxoglutarate + H+ -> H2O + NADP + L-Glutamate  (cytosol)

9. 2-Oxosuccinamate amidohydrolase, EC 3.5.1.3
   H2O + 2-Oxosuccinamate -> NH3 + Oxaloacetate  (cytosol)

10. L-Aspartic acid:oxygen oxidoreductase (deaminating), EC 1.4.3.2, 1.4.3.16
   H2O + O2 + L-Aspartate -> NH3 + H2O2 + Oxaloacetate  (cytosol)

11. L-Citrulline:L-aspartate ligase (AMP-forming), EC 6.3.4.5
   ATP + L-Aspartate + Citrulline <-> PPi + AMP + L-Argininosuccinate  (cytosol)

Subsystem: Alanine, aspartate and glutamate metabolism